Glycolysis in Caulobacter vibrioides NA1000

Class: Carbohydrate degradation. Proteins placed by automatic annotation (unreviewed entries).

Sub-pathway: D-glyceraldehyde 3-phosphate and glycerone phosphate from D-glucose
Step 4 of 4: fructose-bisphosphate aldolase (EC 4.1.2.13). Genes: CCNA_03360 (A0A0H3CBD8)
  beta-D-fructose 1,6-bisphosphate = D-glyceraldehyde 3-phosphate + dihydroxyacetone phosphate [RHEA:14729]

Sub-pathway: D-glyceraldehyde 3-phosphate from glycerone phosphate
Step 1 of 1: triose-phosphate isomerase (EC 5.3.1.1). Genes: tpiA (CCNA_01970, A0A0H3C8N2)
  D-glyceraldehyde 3-phosphate = dihydroxyacetone phosphate [RHEA:18585]

Sub-pathway: pyruvate from D-glyceraldehyde 3-phosphate
Step 5 of 5: pyruvate kinase (EC 2.7.1.40). Genes: CCNA_02130 (A0A0H3C915)
  pyruvate + ATP = phosphoenolpyruvate + ADP + H(+) [RHEA:18157]
